Organism: Populus trichocarpa
Source: PlantGSEA

Genes (2):
- Potri.006G197700
- Potri.016G063200

Gene set: KEGG_SMALL_SUBUNIT_RIBOSOMAL_PROTEIN_S5E
small subunit ribosomal protein S5e
